Path2Models BMID000000140345: Mucin type O-Glycan biosynthesis
Organism: Meleagris gallopavo
8 reactions and 21 genes.
The model assigns no subsystems; reactions are grouped by the KEGG pathway of their KEGG reaction, so a group may be only a fragment of its pathway. Arrows are two-way because the pipeline did not curate directions.

1. MNXR59961_i, EC 2.4.1.102, 2.4.1.148
   UDP + MNXM9263 <-> UDP-N-acetyl-alpha-D-glucosamine(2-) + MNXM5996  (intracellular)
   Genes: GCNT1

2. MNXR16361_i, EC 2.4.99.3
   CMP-N-acetyl-beta-neuraminate + MNXM5996 <-> MNXM13343 + CMP  (intracellular)
   Genes: ST6GALNAC1

3. MNXR59958_i, EC 2.4.1.41
   UDP + MNXM5996 <-> UDP-N-acetyl-alpha-D-galactosamine + Protein serine  (intracellular)
   Genes: GALNT16 or GALNT15 or GALNT4 or GALNT18 or GALNT1 or GALNT13 or GALNT3 or GALNT10 or GALNT9 or GALNT12 or GALNT5 or GALNT7 or GALNT17

4. MNXR59959_i, EC 2.4.1.122
   UDP + Peptide beta-D-galactosyl-(1->3)-N-acetyl-alpha-D-galactosaminyl-L-serine <-> MNXM5996 + UDP-alpha-D-galactose  (intracellular)
   Genes: C1GALT1 or C1GALT1C1

5. MNXR60463_i, EC 2.4.1.-
   UDP-alpha-D-galactose + MNXM9263 <-> MNXM13371 + UDP  (intracellular)
   Genes: B4GALT5

6. MNXR59962_i, EC 2.4.1.102
   UDP + beta-D-Galactosyl-1,3-(N-acetyl-beta-D-glucosaminyl-1,6)-N-acetyl-D-galactosaminyl-R <-> UDP-N-acetyl-alpha-D-glucosamine(2-) + Peptide beta-D-galactosyl-(1->3)-N-acetyl-alpha-D-galactosaminyl-L-serine  (intracellular)
   Genes: GCNT1 or GCNT4

7. MNXR36234_i, EC 2.4.99.4
   CMP-N-acetyl-beta-neuraminate + Peptide beta-D-galactosyl-(1->3)-N-acetyl-alpha-D-galactosaminyl-L-serine <-> CMP + α-N-acetylneuraminyl-2,3-β-D-galactosyl-1,3-N-acetyl-α-D-galactosaminyl-R  (intracellular)
   Genes: LOC100540561 or ST3GAL1

8. MNXR36235_i, EC 2.4.99.3
   CMP-N-acetyl-beta-neuraminate + α-N-acetylneuraminyl-2,3-β-D-galactosyl-1,3-N-acetyl-α-D-galactosaminyl-R <-> MNXM13329 + CMP  (intracellular)
   Genes: ST6GALNAC1

Genes: GCNT1, B4GALT5, ST6GALNAC1, LOC100540561, ST3GAL1, GALNT16, GALNT15, GALNT4, GALNT18, GALNT1, GALNT13, GALNT3, GALNT10, GALNT9, GALNT12, GALNT5, GALNT7, GALNT17, C1GALT1, C1GALT1C1, GCNT4